Tyrosine, Tryptophan, and Phenylalanine Metabolism in Mastigocoleus testarum BC008
Subsystem of EMBL GEMs Mastigocoleus testarum BC008, a genome-scale metabolic model of Mastigocoleus testarum BC008. It holds 20 reactions and 31 genes.
The model file names no subsystems; reactions are grouped by the subsystem or pathway that their identifiers have in BiGG, VMH, KEGG or MetaCyc, so a group may be only a fragment of its pathway.

- D-Erythrose 4-phosphate + H2O + Phosphoenolpyruvate → 2-Dehydro-3-deoxy-D-arabino-heptonate 7-phosphate + Phosphate in the cytosol. 3-deoxy-D-arabino-heptulosonate 7-phosphate synthetase (EC 2.5.1.54), encoded by WP_027840436.1 or WP_027846126.1 or WP_027846768.1.
- 2-Dehydro-3-deoxy-D-arabino-heptonate 7-phosphate → 3-Dehydroquinate + Phosphate in the cytosol. 3-dehydroquinate synthase (EC 4.2.3.4), encoded by WP_027843120.1 or WP_027844436.1.
- 3-Dehydroquinate → 3-Dehydroshikimate + H2O in the cytosol. 3-dehydroquinate dehydratase, irreversible (EC 4.2.1.10), encoded by WP_027844637.1 or WP_058184770.1.
- 3-Dehydroshikimate + H+ + Nicotinamide adenine dinucleotide phosphate - reduced ⇌ Nicotinamide adenine dinucleotide phosphate + Shikimate in the cytosol. Shikimate dehydrogenase (EC 1.1.1.282), encoded by WP_027846738.1.
- ATP + Shikimate → ADP + H+ + Shikimate 5-phosphate in the cytosol. Shikimate kinase (EC 2.7.1.71), encoded by WP_027843739.1.
- Phosphoenolpyruvate + Shikimate 5-phosphate ⇌ 5-O-(1-Carboxyvinyl)-3-phosphoshikimate + Phosphate in the cytosol. 3-phosphoshikimate 1-carboxyvinyltransferase (EC 2.5.1.19), encoded by WP_027844938.1.
- 5-O-(1-Carboxyvinyl)-3-phosphoshikimate → Chorismate + Phosphate in the cytosol. Chorismate synthase (EC 4.2.3.5), encoded by WP_027840976.1.
- Chorismate + L-Glutamine → Anthranilate + L-Glutamate + H+ + Pyruvate in the cytosol. Anthranilate synthase (EC 4.1.3.27), encoded by WP_027840183.1 or (WP_027840183.1 and WP_027844624.1) or (WP_027840183.1 and WP_027844943.1).
- Anthranilate + 5-Phospho-alpha-D-ribose 1-diphosphate → Diphosphate + N-(5-Phospho-D-ribosyl)anthranilate in the cytosol. Anthranilate phosphoribosyltransferase (EC 2.4.2.18), encoded by WP_027840183.1 or WP_027843626.1.
- N-(5-Phospho-D-ribosyl)anthranilate → 1-(2-Carboxyphenylamino)-1-deoxy-D-ribulose 5-phosphate in the cytosol. Phosphoribosylanthranilate isomerase (irreversible) (EC 5.3.1.24), encoded by WP_027841717.1.
- 1-(2-Carboxyphenylamino)-1-deoxy-D-ribulose 5-phosphate + H+ → C'-(3-Indolyl)-glycerol 3-phosphate + CO2 + H2O in the cytosol. Indole-3-glycerol-phosphate synthase (EC 4.1.1.48), encoded by WP_027846553.1.
- C'-(3-Indolyl)-glycerol 3-phosphate + L-Serine → Glyceraldehyde 3-phosphate + H2O + L-Tryptophan in the cytosol. Tryptophan synthase (indoleglycerol phosphate) (EC 4.2.1.20), encoded by WP_027841913.1 and WP_027845051.1.
- 2-Oxoglutarate + L-Phenylalanine ⇌ L-Glutamate + Phenylpyruvate in the cytosol. Phenylalanine transaminase (EC 2.6.1.9), encoded by WP_027842566.1 or WP_027842679.1 or WP_027843415.1 or WP_027844061.1 or WP_027844288.1 or WP_027847044.1 or WP_082650750.1.
- 2-Oxoglutarate + L-Tyrosine ⇌ 3-(4-Hydroxyphenyl)pyruvate + L-Glutamate in the cytosol. Tyrosine transaminase (EC 2.6.1.1, 2.6.1.5, 2.6.1.57), encoded by WP_027842566.1 or WP_027842679.1 or WP_027843415.1 or WP_027844061.1 or WP_027844288.1 or WP_027847044.1 or WP_082650750.1.
- Coenzyme A + Phenylpyruvate + Ferredoxin (oxidized form 4:2) ⇌ CO2 + H+ + Phenylacetyl-CoA + Ferredoxin (reduced form 4:2) in the cytosol. Indolepyruvate ferredoxin oxidoreductase (phenylpyvurate), no gene assigned.
- Coenzyme A + Indolepyruvate + Ferredoxin (oxidized form 4:2) ⇌ CO2 + H+ + Ferredoxin (reduced form 4:2) + S-2-(indol-3-yl)acetyl-CoA in the cytosol. Indolepyruvate ferredoxin oxidoreductase, no gene assigned.
- Chorismate → Prephenate in the cytosol. Chorismate mutase (EC 5.4.99.5), encoded by WP_027842461.1 or WP_027846126.1.
- Nicotinamide adenine dinucleotide + Prephenate → 3-(4-Hydroxyphenyl)pyruvate + CO2 + Nicotinamide adenine dinucleotide - reduced in the cytosol. Prephenate dehydrogenase (EC 1.3.1.12), encoded by WP_027840440.1 or WP_082650525.1.
- H+ + Prephenate → CO2 + H2O + Phenylpyruvate in the cytosol. Prephenate dehydratase (EC 4.2.1.91), encoded by WP_027840931.1.
- H+ + Indolepyruvate ⇌ CO2 + Indole 3 acetaldehyde in the cytosol. Indole 3 pyruvate decarboxylase (EC 4.1.1.74), encoded by WP_027843215.1.